Organism: Actinomadura bangladeshensis. Proteins placed by automatic annotation (unreviewed entries).

Sub-pathway: N(2)-acetyl-L-ornithine from L-glutamate
Step 1 of 4: amino-acid N-acetyltransferase (EC 2.3.1.1); glutamate N-acetyltransferase (EC 2.3.1.35). Genes: argJ (E1284_35105, A0A4R4NBL6)
  L-glutamate + acetyl-CoA = N-acetyl-L-glutamate + CoA + H(+) [RHEA:24292]
  N(2)-acetyl-L-ornithine + L-glutamate = N-acetyl-L-glutamate + L-ornithine [RHEA:15349]
Step 2 of 4: acetylglutamate kinase (EC 2.7.2.8). Genes: argB (E1284_35100, A0A4R4NDR4)
  N-acetyl-L-glutamate + ATP = N-acetyl-L-glutamyl 5-phosphate + ADP [RHEA:14629]
Step 3 of 4: N-acetyl-gamma-glutamyl-phosphate reductase (EC 1.2.1.38). Genes: argC (E1284_35110, A0A4R4N9T5)
  N-acetyl-L-glutamate 5-semialdehyde + phosphate + NADP(+) = N-acetyl-L-glutamyl 5-phosphate + NADPH + H(+) [RHEA:21588]
Step 4 of 4: acetylornithine transaminase (EC 2.6.1.11). Genes: argD (E1284_35095, A0A4R4NFT2)
  N(2)-acetyl-L-ornithine + 2-oxoglutarate = N-acetyl-L-glutamate 5-semialdehyde + L-glutamate [RHEA:18049]

Sub-pathway: carbamoyl phosphate from bicarbonate
Step 1 of 1: carbamoyl-phosphate synthase (glutamine-hydrolyzing) (EC 6.3.5.5). Genes: carA (E1284_31430, A0A4R4NM68)
  hydrogencarbonate + L-glutamine + 2 ATP + H2O = carbamoyl phosphate + L-glutamate + 2 ADP + phosphate + 2 H(+) [RHEA:18633]
  L-glutamine + H2O = L-glutamate + NH4(+) [RHEA:15889]
Step 1 of 1: carbamoyl-phosphate synthase (glutamine-hydrolyzing) (EC 6.3.5.5); carbamoyl-phosphate synthase (ammonia) (EC 6.3.4.16). Genes: carB (E1284_31425, A0A4R4NFY0)
  hydrogencarbonate + L-glutamine + 2 ATP + H2O = carbamoyl phosphate + L-glutamate + 2 ADP + phosphate + 2 H(+) [RHEA:18633]
  hydrogencarbonate + NH4(+) + 2 ATP = carbamoyl phosphate + 2 ADP + phosphate + 2 H(+) [RHEA:18029]

Sub-pathway: L-arginine from L-ornithine and carbamoyl phosphate
Step 2 of 3: argininosuccinate synthase (EC 6.3.4.5). Genes: argG (E1284_35080, A0A4R4NDU9)
  L-citrulline + L-aspartate + ATP = 2-(N(omega)-L-arginino)succinate + AMP + diphosphate + H(+) [RHEA:10932]
Step 3 of 3: argininosuccinate lyase (EC 4.3.2.1). Genes: argH (E1284_38795, A0A4R4N738)
  2-(N(omega)-L-arginino)succinate = fumarate + L-arginine [RHEA:24020]

Not placed at a step:
Other members. Genes: argR (E1284_35085, A0A4R4N9V8)

Pathway: L-arginine biosynthesis (amino-acid biosynthesis) in Actinomadura bangladeshensis.
